Organism: Glycine max
Source: MapMan bin assignment (MapMan store resource 533)

Genes assigned to this bin (4):
- LOC102663960 (probable galactinol--sucrose galactosyltransferase 6)
- LOC100785506 (probable galactinol--sucrose galactosyltransferase 1)
- LOC100785582 (probable galactinol--sucrose galactosyltransferase 1)
- LOC102665546 (probable galactinol--sucrose galactosyltransferase 6)

MapMan bin: Carbohydrate metabolism > oligosaccharide metabolism > galactinol-sucrose galactosyltransferase
Identifier: 3.4.2
Parent bin: Carbohydrate metabolism > oligosaccharide metabolism
